Organism: Ceratophyllum demersum
Source: MapMan bin assignment (PLAZA 5.0)

DCMP deaminase (1):
CDE05G1358

Deoxyuridine triphosphatase (2):
CDE12G0639, CDE04G3793

MapMan bin: Nucleotide metabolism > deoxynucleotides > catabolism
Identifier: 6.3.3
Parent bin: Nucleotide metabolism > deoxynucleotides
Child terms with annotated genes: Nucleotide metabolism > deoxynucleotides > catabolism > dCMP deaminase (1); Nucleotide metabolism > deoxynucleotides > catabolism > deoxyuridine triphosphatase (DUT) (2)
